Arginine and proline metabolism - Paraburkholderia kirstenboschensis
KEGG pathway pkf00330
Organism: Paraburkholderia kirstenboschensis (Prokaryotes > Bacteria > Betaproteobacteria > Paraburkholderia)
Projected from a reference pathway through KEGG orthologs, so not all of it need apply to this organism.
Class: Metabolism > Amino acid metabolism

Arginine succinyltransferase pathway, arginine => glutamate (module M00879, complete in this genome):
Step 1: L-Arginine => N2-Succinyl-L-arginine. Succinyl-CoA + L-Arginine <=> CoA + N2-Succinyl-L-arginine (R00832, EC 2.3.1.109). Catalysed by arginine N-succinyltransferase: astA (RW095_30220), aruF (RW095_30225).
Step 2: N2-Succinyl-L-arginine => N2-Succinyl-L-ornithine. N2-Succinyl-L-arginine + 2 H2O <=> N2-Succinyl-L-ornithine + CO2 + 2 Ammonia (R04189, EC 3.5.3.23). Catalysed by succinylarginine dihydrolase: astB (RW095_30210).
Step 3: N2-Succinyl-L-ornithine => N-Succinyl-L-glutamate 5-semialdehyde. N2-Succinyl-L-ornithine + 2-Oxoglutarate <=> N-Succinyl-L-glutamate 5-semialdehyde + L-Glutamate (R04217, EC 2.6.1.81). Catalysed by succinylornithine aminotransferase: RW095_30230.
Step 4: N-Succinyl-L-glutamate 5-semialdehyde => N-Succinyl-L-glutamate. N-Succinyl-L-glutamate 5-semialdehyde + NAD+ + H2O <=> N-Succinyl-L-glutamate + NADH + H+ (R05049, EC 1.2.1.71). Catalysed by succinylglutamic semialdehyde dehydrogenase: astD (RW095_30215).
Step 5: N-Succinyl-L-glutamate => L-Glutamate. N-Succinyl-L-glutamate + H2O <=> L-Glutamate + Succinate (R00411, EC 3.5.1.96). Catalysed by succinylglutamate desuccinylase: astE (RW095_30205).

Proline biosynthesis, glutamate => proline (module M00015, complete in this genome):
Step 1: L-Glutamate => L-Glutamyl 5-phosphate. ATP + L-Glutamate <=> ADP + L-Glutamyl 5-phosphate (R00239, EC 2.7.2.11). Catalysed by glutamate 5-kinase: proB (RW095_32840).
Step 2: L-Glutamyl 5-phosphate => L-Glutamate 5-semialdehyde. L-Glutamate 5-semialdehyde + Orthophosphate + NADP+ <=> L-Glutamyl 5-phosphate + NADPH + H+ (R03313, EC 1.2.1.41). Catalysed by glutamate-5-semialdehyde dehydrogenase: RW095_32535.
Step 3: L-Glutamate 5-semialdehyde <=> (S)-1-Pyrroline-5-carboxylate. L-Glutamate 5-semialdehyde <=> (S)-1-Pyrroline-5-carboxylate + H2O (R03314). Non-enzymatic.
Step 4: (S)-1-Pyrroline-5-carboxylate <=> L-Proline. L-Proline + NADP+ <=> (S)-1-Pyrroline-5-carboxylate + NADPH + H+ (R01251, EC 1.5.1.2). Catalysed by pyrroline-5-carboxylate reductase: RW095_14780, proC (RW095_37520).

Proline degradation, proline => glutamate (module M00970, complete in this genome):
Step 1: L-Proline => (S)-1-Pyrroline-5-carboxylate. L-Proline + Quinone <=> (S)-1-Pyrroline-5-carboxylate + Hydroquinone (R01253, EC 1.5.5.2). Catalysed by RHH-type transcriptional regulator, proline utilization regulon repressor / proline dehydrogenase / delta 1-pyrroline-5-carboxylate dehydrogenase: putA (RW095_34755).
Step 2: (S)-1-Pyrroline-5-carboxylate <=> L-Glutamate 5-semialdehyde. L-Glutamate 5-semialdehyde <=> (S)-1-Pyrroline-5-carboxylate + H2O (R03314). Non-enzymatic.
Step 3: L-Glutamate 5-semialdehyde => L-Glutamate. L-Glutamate 5-semialdehyde + NADP+ + H2O <=> L-Glutamate + NADPH + H+ (R13148, EC 1.2.1.88). Catalysed by RHH-type transcriptional regulator, proline utilization regulon repressor / proline dehydrogenase / delta 1-pyrroline-5-carboxylate dehydrogenase: putA.

GABA biosynthesis, prokaryotes, putrescine => GABA (module M00136, partly present):
Step 1: Putrescine => gamma-L-Glutamylputrescine. Reaction R07414. No gene is listed for this step.
Step 2: gamma-L-Glutamylputrescine => gamma-Glutamyl-gamma-aminobutyraldehyde. gamma-L-Glutamylputrescine + H2O + Oxygen <=> gamma-Glutamyl-gamma-aminobutyraldehyde + Ammonia + Hydrogen peroxide (R07415, EC 1.4.3.-). Catalysed by gamma-glutamylputrescine oxidase: RW095_17760, RW095_10975.
Step 3: gamma-Glutamyl-gamma-aminobutyraldehyde => 4-(L-gamma-Glutamylamino)butanoate. gamma-Glutamyl-gamma-aminobutyraldehyde + NAD+ + H2O <=> 4-(L-gamma-Glutamylamino)butanoate + NADH + H+ (R07417, EC 1.2.1.99). Catalysed by 4-(gamma-glutamylamino)butanal dehydrogenase: RW095_14785. Alternatively: gamma-Glutamyl-gamma-aminobutyraldehyde + NADP+ + H2O <=> 4-(L-gamma-Glutamylamino)butanoate + NADPH + H+ (R07418, EC 1.2.1.99). Catalysed by 4-(gamma-glutamylamino)butanal dehydrogenase: RW095_14785.
Step 4: 4-(L-gamma-Glutamylamino)butanoate => 4-Aminobutanoate. Reaction R07419. No gene is listed for this step.

Polyamine biosynthesis, arginine => agmatine => putrescine => spermidine (module M00133, partly present):
Step 1: L-Arginine => Agmatine. L-Arginine <=> Agmatine + CO2 (R00566, EC 4.1.1.19). Catalysed by arginine decarboxylase: RW095_39550.
Step 2: Agmatine => Putrescine. Reaction R01157. No gene is listed for this step.
Step 3: New starting compound: S-Adenosyl-L-methionine => S-Adenosylmethioninamine. Reaction R00178. No gene is listed for this step.
Step 4: S-Adenosylmethioninamine + Putrescine => Spermidine. S-Adenosylmethioninamine + Putrescine <=> 5'-Methylthioadenosine + Spermidine (R01920, EC 2.5.1.16). Catalysed by spermidine synthase: speE (RW095_32595).

Further reactions:
- N4-Acetylaminobutanal => 4-Acetamidobutanoate. N4-Acetylaminobutanal + NAD+ + H2O <=> 4-Acetamidobutanoate + NADH + H+ (R05050, EC 1.2.1.3). Catalysed by aldehyde dehydrogenase (NAD+): RW095_29285, RW095_17775, RW095_22020, RW095_01005, RW095_22635, RW095_28575, RW095_36505, RW095_39870, RW095_12055, RW095_12295.
- (S)-1-Pyrroline-5-carboxylate <=> L-Proline. L-Proline + NAD+ <=> (S)-1-Pyrroline-5-carboxylate + NADH + H+ (R01248, EC 1.5.1.2). Catalysed by pyrroline-5-carboxylate reductase: RW095_14780, proC.
- 4-Guanidinobutanamide => 4-Guanidinobutanoate. 4-Guanidinobutanamide + H2O <=> 4-Guanidinobutanoate + Ammonia (R03180, EC 3.5.1.4). Catalysed by amidase: RW095_07610, RW095_22670, RW095_35785.
- 4-Guanidinobutanoate <=> 4-Aminobutanoate. 4-Guanidinobutanoate + H2O <=> 4-Aminobutanoate + Urea (R01990, EC 3.5.3.7). Catalysed by guanidinobutyrase: speB (RW095_39645).
- Octopine => L-Arginine. Octopine + H2O + Acceptor <=> L-Arginine + Pyruvate + Reduced acceptor (R12707). Catalysed by octopine oxidase subunit A: RW095_18985; octopine oxidase subunit B: RW095_18995.
- L-Arginine => 5-Guanidino-2-oxopentanoate. L-Arginine + Pyruvate <=> 5-Guanidino-2-oxopentanoate + L-Alanine (R08197, EC 2.6.1.84). Catalysed by arginine:pyruvate transaminase: RW095_20835.
- N-Carbamoylputrescine => Putrescine. N-Carbamoylputrescine + H2O <=> Putrescine + CO2 + Ammonia (R01152, EC 3.5.1.53). Catalysed by N-carbamoylputrescine amidase: RW095_07650, RW095_05015.
- 4-Aminobutyraldehyde => 4-Aminobutanoate. 4-Aminobutyraldehyde + NADP+ + H2O <=> 4-Aminobutanoate + NADPH + H+ (R01986, EC 1.2.1.3). Catalysed by aldehyde dehydrogenase (NAD+): RW095_29285, RW095_17775, RW095_22020, RW095_01005, RW095_22635, RW095_28575, RW095_36505, RW095_39870, RW095_12055, RW095_12295.
- 4-Aminobutyraldehyde => 4-Aminobutanoate. 4-Aminobutyraldehyde + NAD+ + H2O <=> 4-Aminobutanoate + NADH + H+ (R02549, EC 1.2.1.3). Catalysed by aldehyde dehydrogenase (NAD+): RW095_29285, RW095_17775, RW095_22020, RW095_01005, RW095_22635, RW095_28575, RW095_36505, RW095_39870, RW095_12055, RW095_12295.
- Putrescine => 4-Aminobutyraldehyde. Putrescine + Pyruvate <=> 4-Aminobutyraldehyde + L-Alanine (R08714, EC 2.6.1.113). Catalysed by putrescine---pyruvate transaminase: RW095_28405.
- Creatinine => N-Methylhydantoin. Creatinine + H2O <=> N-Methylhydantoin + Ammonia (R02922, EC 3.5.4.21). Catalysed by cytosine/creatinine deaminase: RW095_25170.
- L-Glutamate 5-semialdehyde => L-Glutamate. L-Glutamate 5-semialdehyde + NAD+ + H2O <=> L-Glutamate + NADH + H+ (R00245, EC 1.2.1.88). Catalysed by RHH-type transcriptional regulator, proline utilization regulon repressor / proline dehydrogenase / delta 1-pyrroline-5-carboxylate dehydrogenase: putA.
- (S)-1-Pyrroline-5-carboxylate => L-Glutamate. (S)-1-Pyrroline-5-carboxylate + NAD+ + 2 H2O <=> L-Glutamate + NADH + H+ (R00707, EC 1.2.1.88). Catalysed by RHH-type transcriptional regulator, proline utilization regulon repressor / proline dehydrogenase / delta 1-pyrroline-5-carboxylate dehydrogenase: putA.
- L-Proline => Hydroxyproline. L-Proline + 2-Oxoglutarate + Oxygen <=> Hydroxyproline + Succinate + CO2 (R01252, EC 1.14.11.2). Catalysed by prolyl 4-hydroxylase: RW095_20915.
- L-1-Pyrroline-3-hydroxy-5-carboxylate => Hydroxyproline. Hydroxyproline + NAD+ <=> L-1-Pyrroline-3-hydroxy-5-carboxylate + NADH + H+ (R03291, EC 1.5.1.2). Catalysed by pyrroline-5-carboxylate reductase: RW095_14780, proC.
- L-1-Pyrroline-3-hydroxy-5-carboxylate => Hydroxyproline. Hydroxyproline + NADP+ <=> L-1-Pyrroline-3-hydroxy-5-carboxylate + NADPH + H+ (R03293, EC 1.5.1.2). Catalysed by pyrroline-5-carboxylate reductase: RW095_14780, proC.
- L-4-Hydroxyglutamate semialdehyde => L-erythro-4-Hydroxyglutamate. L-erythro-4-Hydroxyglutamate + NADH + H+ <=> L-4-Hydroxyglutamate semialdehyde + NAD+ + H2O (R05051, EC 1.2.1.88). Catalysed by RHH-type transcriptional regulator, proline utilization regulon repressor / proline dehydrogenase / delta 1-pyrroline-5-carboxylate dehydrogenase: putA.
- L-erythro-4-Hydroxyglutamate => (4R)-4-Hydroxy-2-oxoglutarate. D-Aspartate + (4R)-4-Hydroxy-2-oxoglutarate <=> Oxaloacetate + L-erythro-4-Hydroxyglutamate (R05053, EC 2.6.1.21). Catalysed by D-alanine transaminase: RW095_36345.
- L-1-Pyrroline-3-hydroxy-5-carboxylate => L-erythro-4-Hydroxyglutamate. L-1-Pyrroline-3-hydroxy-5-carboxylate + NAD+ + 2 H2O <=> L-erythro-4-Hydroxyglutamate + NADH + H+ (R04444, EC 1.2.1.88). Catalysed by RHH-type transcriptional regulator, proline utilization regulon repressor / proline dehydrogenase / delta 1-pyrroline-5-carboxylate dehydrogenase: putA.
- L-1-Pyrroline-3-hydroxy-5-carboxylate => L-erythro-4-Hydroxyglutamate. L-1-Pyrroline-3-hydroxy-5-carboxylate + NADP+ + 2 H2O <=> L-erythro-4-Hydroxyglutamate + NADPH + H+ (R04445, EC 1.2.1.88). Catalysed by RHH-type transcriptional regulator, proline utilization regulon repressor / proline dehydrogenase / delta 1-pyrroline-5-carboxylate dehydrogenase: putA.
- 1-Pyrroline-2-carboxylate => L-Proline. L-Proline + NAD+ <=> 1-Pyrroline-2-carboxylate + NADH + H+ (R01246, EC 1.5.1.1). Catalysed by 1-piperideine-2-carboxylate/1-pyrroline-2-carboxylate reductase [NAD(P)H]: RW095_09140.
- 1-Pyrroline-2-carboxylate => L-Proline. L-Proline + NADP+ <=> 1-Pyrroline-2-carboxylate + NADPH + H+ (R01249, EC 1.5.1.1). Catalysed by 1-piperideine-2-carboxylate/1-pyrroline-2-carboxylate reductase [NAD(P)H]: RW095_09140.
- Peptide => L-Proline. Peptide + H2O <=> L-Proline + Peptide (R00135, EC 3.4.11.5). Catalysed by proline iminopeptidase: RW095_18660.

Modules complete in this genome:
- Proline biosynthesis, glutamate => proline (M00015)
- Arginine succinyltransferase pathway, arginine => glutamate (M00879)
- Proline degradation, proline => glutamate (M00970)
